A KEGG organism pathway
Organism: Saliniradius amylolyticus (Prokaryotes > Bacteria > other Gammaproteobacteria > Saliniradius)
Genes are placed on KEGG's reference pathway by orthology. The organism may not use every step.

Reaction sequence 1:
1. Phosphatidate => CDP-diacylglycerol. CTP + Phosphatidate <=> Diphosphate + CDP-diacylglycerol (R01799, EC 2.7.7.41). Catalysed by phosphatidate cytidylyltransferase: cds1 (HMF8227_02149).
2. CDP-diacylglycerol => Phosphatidylserine. CDP-diacylglycerol + L-Serine <=> CMP + Phosphatidylserine (R01800, EC 2.7.8.8). Catalysed by CDP-diacylglycerol---serine O-phosphatidyltransferase: cho1 (HMF8227_02194).
3. Phosphatidylserine => Phosphatidylethanolamine. Phosphatidylserine <=> Phosphatidylethanolamine + CO2 (R02055, EC 4.1.1.65). Catalysed by phosphatidylserine decarboxylase: pisD (HMF8227_02778).

Further reactions:
- Phosphatidylcholine => 1-Acyl-sn-glycero-3-phosphocholine. Phosphatidylcholine + H2O <=> 1-Acyl-sn-glycero-3-phosphocholine + Fatty acid (R01315, EC 3.1.1.4). Catalysed by phospholipase A1/A2: pldA (HMF8227_02615).
- Phosphatidylcholine => 2-Acyl-sn-glycero-3-phosphocholine. Phosphatidylcholine + H2O <=> 2-Acyl-sn-glycero-3-phosphocholine + Fatty acid (R01316, EC 3.1.1.32). Catalysed by phospholipase A1/A2: pldA.
- sn-Glycero-3-phosphocholine => sn-Glycerol 3-phosphate + Choline. sn-Glycero-3-phosphocholine + H2O <=> Choline + sn-Glycerol 3-phosphate (R01030, EC 3.1.4.46). Catalysed by glycerophosphoryl diester phosphodiesterase: glpQ (HMF8227_00932), HMF8227_02776.
- sn-Glycerol 3-phosphate <=> Glycerone phosphate. sn-Glycerol 3-phosphate + NAD+ <=> Glycerone phosphate + NADH + H+ (R00842, EC 1.1.1.94). Catalysed by glycerol-3-phosphate dehydrogenase (NAD(P)+): gpsA (HMF8227_02769).
- 1-Acyl-sn-glycerol 3-phosphate => Phosphatidate. Phosphatidate + CoA <=> 1-Acyl-sn-glycerol 3-phosphate + Acyl-CoA (R02241, EC 2.3.1.51). Catalysed by 1-acyl-sn-glycerol-3-phosphate acyltransferase: plsC (HMF8227_02706).
- sn-Glycerol 3-phosphate <=> Glycerone phosphate. sn-Glycerol 3-phosphate + NADP+ <=> Glycerone phosphate + NADPH + H+ (R00844, EC 1.1.1.94). Catalysed by glycerol-3-phosphate dehydrogenase (NAD(P)+): gpsA.
- sn-Glycerol 3-phosphate => 1-Acyl-sn-glycerol 3-phosphate. sn-Glycerol 3-phosphate + Acyl-CoA <=> 1-Acyl-sn-glycerol 3-phosphate + CoA (R00851, EC 2.3.1.15). Catalysed by glycerol-3-phosphate O-acyltransferase: plsB (HMF8227_00071).
- sn-Glycerol 3-phosphate => 1-Acyl-sn-glycerol 3-phosphate. Acyl phosphate + sn-Glycerol 3-phosphate <=> 1-Acyl-sn-glycerol 3-phosphate + Orthophosphate (R12241, EC 2.3.1.275). Catalysed by acyl phosphate:glycerol-3-phosphate acyltransferase: plsY (HMF8227_00600).
- Phosphatidylserine => 2-Acyl-sn-glycero-3-phosphoserine. Phosphatidylserine + H2O <=> 2-Acyl-sn-glycero-3-phosphoserine + Fatty acid (R04034, EC 3.1.1.32). Catalysed by phospholipase A1/A2: pldA.
- Phosphatidylethanolamine => 1-Acyl-sn-glycero-3-phosphoethanolamine. Phosphatidylethanolamine + H2O <=> 1-Acyl-sn-glycero-3-phosphoethanolamine + Fatty acid (R02053, EC 3.1.1.4). Catalysed by phospholipase A1/A2: pldA.
- sn-Glycero-3-phosphoethanolamine => Ethanolamine + sn-Glycerol 3-phosphate. sn-Glycero-3-phosphoethanolamine + H2O <=> Ethanolamine + sn-Glycerol 3-phosphate (R01470, EC 3.1.4.46). Catalysed by glycerophosphoryl diester phosphodiesterase: glpQ, HMF8227_02776.
- Phosphatidylethanolamine => 2-Acyl-sn-glycero-3-phosphoethanolamine. Phosphatidylethanolamine + H2O <=> 2-Acyl-sn-glycero-3-phosphoethanolamine + Fatty acid (R02054, EC 3.1.1.32). Catalysed by phospholipase A1/A2: pldA.
- CDP-diacylglycerol => Phosphatidylglycerophosphate. CDP-diacylglycerol + sn-Glycerol 3-phosphate <=> CMP + Phosphatidylglycerophosphate (R01801, EC 2.7.8.5). Catalysed by CDP-diacylglycerol---glycerol-3-phosphate 3-phosphatidyltransferase: pgsA (HMF8227_01252).
- Phosphatidylglycerophosphate => Phosphatidylglycerol. Phosphatidylglycerophosphate + H2O <=> Phosphatidylglycerol + Orthophosphate (R02029, EC 3.1.3.27). Catalysed by phosphatidylglycerophosphatase A: pgpA (HMF8227_00931).

Other genes on the map:
- pldB (HMF8227_02764): Lysophospholipase [K01048; EC 3.1.1.5]

Name of this pathway: Glycerophospholipid metabolism - Saliniradius amylolyticus
KEGG pathway salh00564
Class: Metabolism > Lipid metabolism

Modules complete in this genome:
- Phosphatidylethanolamine (PE) biosynthesis, PA => PS => PE (M00093)
